DNA replication in Galbitalea soli

Class: Genetic information processing. Proteins placed by automatic annotation (unreviewed entries).

Member: ribonucleoside-diphosphate reductase (EC 1.17.4.1). Genes: G3T37_00215 (A0A7C9TMD6), G3T37_00210 (A0A7C9TMT8)
  a 2'-deoxyribonucleoside 5'-diphosphate + [thioredoxin]-disulfide + H2O = a ribonucleoside 5'-diphosphate + [thioredoxin]-dithiol [RHEA:23252]
